Pentose phosphate pathway in Candidatus Nitrosopumilus salarius BD31

Class: Carbohydrate degradation. Proteins placed by automatic annotation (unreviewed entries).

Sub-pathway: D-glyceraldehyde 3-phosphate and beta-D-fructose 6-phosphate from D-ribose 5-phosphate and D-xylulose 5-phosphate (non-oxidative stage)
Step 2 of 3: transaldolase (EC 2.2.1.2). Genes: fsa (BD31_I1324, I3D1F1)
  D-sedoheptulose 7-phosphate + D-glyceraldehyde 3-phosphate = D-erythrose 4-phosphate + beta-D-fructose 6-phosphate [RHEA:17053]
